Pathway: Amino sugar and nucleotide sugar metabolism - Spiroplasma clarkii
KEGG pathway scla00520
Organism: Spiroplasma clarkii (Prokaryotes > Bacteria > Mycoplasmatota > Spiroplasma)
Genes are placed on KEGG's reference pathway by orthology. The organism may not use every step.
Class: Metabolism > Glycan biosynthesis and metabolism

UDP-Glc biosynthesis, Glc => UDP-Glc (module M00549, partly present)
(1) alpha-D-Glucose => alpha-D-Glucose 6-phosphate. ATP + alpha-D-Glucose <=> ADP + alpha-D-Glucose 6-phosphate (R01786, EC 2.7.1.2). Catalysed by glucokinase: glk (SCLARK_00205), SCLARK_00864, glk1 (SCLARK_00998).
(2) alpha-D-Glucose 6-phosphate <=> D-Glucose 1-phosphate. D-Glucose 1-phosphate <=> alpha-D-Glucose 6-phosphate (R00959, EC 5.4.2.2). Catalysed by phosphoglucomutase: manB (SCLARK_001487).
(3) D-Glucose 1-phosphate <=> UDP-glucose. Reaction R00289. No gene is listed for this step.

Further reactions
  1,6-Anhydro-N-acetyl-beta-muramate => N-Acetylmuramic acid 6-phosphate. ATP + 1,6-Anhydro-N-acetyl-beta-muramate + H2O <=> ADP + N-Acetylmuramic acid 6-phosphate (R12755, EC 2.7.1.170). Catalysed by anhydro-N-acetylmuramic acid kinase: anmK (SCLARK_001365).
  D-Fructose 6-phosphate <=> D-Mannose 6-phosphate. D-Mannose 6-phosphate <=> D-Fructose 6-phosphate (R00772, EC 5.3.1.8). Catalysed by mannose-6-phosphate isomerase: manA (SCLARK_001828).
  Chitin => N-Acetyl-D-glucosamine. Chitin + H2O <=> N-Acetyl-D-glucosamine + Chitin (R01206, EC 3.2.1.14). Catalysed by bifunctional chitinase/lysozyme: SCLARK_001512.
  N-Acetyl-D-mannosamine 6-phosphate <=> N-Acetyl-D-glucosamine 6-phosphate. N-Acetyl-D-glucosamine 6-phosphate <=> N-Acetyl-D-mannosamine 6-phosphate (R02087, EC 5.1.3.9). Catalysed by N-acylglucosamine-6-phosphate 2-epimerase: SCLARK_001201, SCLARK_001380.
  N-Acetyl-D-glucosamine => N-Acetyl-D-glucosamine 6-phosphate. Protein N(pi)-phospho-L-histidine + N-Acetyl-D-glucosamine <=> Protein histidine + N-Acetyl-D-glucosamine 6-phosphate (R05199, EC 2.7.1.193). Catalysed by sugar PTS system EIIA component: crr (SCLARK_001812); N-acetylglucosamine PTS system EIICBA or EIICB component: nagE1 (SCLARK_00181).
  Chitin => Chitobiose. Chitin + H2O <=> Chitobiose + Chitin (R02334, EC 3.2.1.14). Catalysed by bifunctional chitinase/lysozyme: SCLARK_001512.
  N-Acetylmuramic acid 6-phosphate <=> N-Acetyl-D-glucosamine 6-phosphate. (R)-Lactate + N-Acetyl-D-glucosamine 6-phosphate <=> N-Acetylmuramic acid 6-phosphate + H2O (R08555, EC 4.2.1.126). Catalysed by N-acetylmuramic acid 6-phosphate etherase: murQ (SCLARK_001358).
  N-Acetylmuramate => N-Acetylmuramic acid 6-phosphate. N-Acetylmuramate + Protein N(pi)-phospho-L-histidine <=> N-Acetylmuramic acid 6-phosphate + Protein histidine (R08559, EC 2.7.1.192). Catalysed by sugar PTS system EIIA component: crr; N-acetylmuramic acid PTS system EIICB component: murP (SCLARK_001321).
  alpha-D-Glucose 6-phosphate <=> beta-D-Fructose 6-phosphate (R02740, EC 5.3.1.9). Catalysed by glucose-6-phosphate isomerase: pgi (SCLARK_00619).
  alpha-D-Glucose 6-phosphate <=> D-Fructose 6-phosphate (R13199, EC 5.3.1.9). Catalysed by glucose-6-phosphate isomerase: pgi.
  D-Glucose => alpha-D-Glucose 6-phosphate. Protein N(pi)-phospho-L-histidine + D-Glucose <=> Protein histidine + alpha-D-Glucose 6-phosphate (R02738, EC 2.7.1.199). Catalysed by sugar PTS system EIIA component: crr; glucose PTS system EIICB or EIICBA component: SCLARK_001200, SCLARK_001379, ptsG2 (SCLARK_00874); maltose/glucose PTS system EIICB component: SCLARK_00246.
  N-Acetyl-D-galactosamine => N-Acetyl-D-galactosamine 6-phosphate. N-Acetyl-D-galactosamine + Protein N(pi)-phospho-L-histidine <=> N-Acetyl-D-galactosamine 6-phosphate + Protein histidine (R08366, EC 2.7.1.-). Catalysed by N-acetylgalactosamine PTS system EIIB component: SCLARK_001274; N-acetylgalactosamine PTS system EIID component: SCLARK_001271.
